Protein glycosylation in Methanosphaera cuniculi

Class: Protein modification. Proteins placed by automatic annotation (unreviewed entries).

Other members. Genes: ASJ82_02885 (A0A2A2HDX2)
